# Carbapenem biosynthesis - Vibrio neocaledonicus
KEGG pathway vnl00332
Organism: Vibrio neocaledonicus (Prokaryotes > Bacteria > other Gammaproteobacteria > Vibrio)
Derived from the reference map by orthology, which does not show that the pathway is active here.
Only part of this genome's gene assignments is listed here.
Class: Metabolism > Biosynthesis of other secondary metabolites

Reactions:
L-Glutamate => L-Glutamyl 5-phosphate. ATP + L-Glutamate <=> ADP + L-Glutamyl 5-phosphate (R00239, EC 2.7.2.11). Catalysed by glutamate 5-kinase: D3H41_03395.
L-Glutamyl 5-phosphate => L-Glutamate 5-semialdehyde. L-Glutamate 5-semialdehyde + Orthophosphate + NADP+ <=> L-Glutamyl 5-phosphate + NADPH + H+ (R03313, EC 1.2.1.41). Catalysed by glutamate-5-semialdehyde dehydrogenase: D3H41_03400.
